ATM signaling
Organism: Pan troglodytes. WikiPathways WP2516.
This pathway was inferred from Homo sapiens pathway WP2516.gpml (WP2516_r140850) with a 91.0% conversion rate.
Classified as: aging pathway; altered DNA repair pathway; ataxia telangiectasia; ataxia telangiectasia-mutated (ATM) signaling pathway; altered apoptotic cell death pathway

Ataxia-telangiectasia (A-T) is a highly pleiotropic, autosomal recessive disease that leads to multisystem defects and has an intricate cellular phenotype, all linked to the functional inactivation of a single gene. Extensive research on the phenotype and the recent discovery and cloning of the responsible gene point to a defect as a central biochemical locus which links several signal transduction pathways that operate under stress as well as in normal physiological conditions.

Ataxia is the first symptom in all patients and is predominantly truncal, first manifested in swaying of the head and trunk on standing and even sitting. Truncal ataxia precedes appendicular cerebellar disease. In the first years of life, certain manifestations are present such as dysarthria, muscular hypotonia, the slow initiation and performance of all voluntary movements, characteristic hypotonic facies and postures, and drooling. Dyssynergia and intention tremor of the upper extremities become a major feature after the fifth year of life. The tendon reflexes are diminished or lost, but may be normal or even hyperactive in the early stages. All these observations show a clear ataxia of cerebellar type, initially of station and gait, and later of intention. Early observations of brains from patients with A-T showed neurodegenerative changes, particularly in the Purkinje and granular cells of the cerebellum. Neuronal degeneration is also present in the brainstem, and dentate and olivary nuclei atrophy. Neuronal loss occurs in the substantial nigra and oculomotor nuclei, dorsal root ganglia, and degenerative changes are evident in spinal motor neurons, and dorsal root and sympathetic motor neurons. Moreover, multiple abnormalities in Purkinje cell development have been observed in an Atm-deficient mouse model. Misplaced Purkinje cells have been observed in both the granular and molecular cell layers. In addition, Purkinje cell dendrites tend to grow laterally instead of extending towards the surface of the cerebellum.

ATM (for Ataxia-telangiectasia mutated) has been located by restriction-fragment length polymorphism in the chromosome 11, location: 108,093,211-108,239,829. Interestingly, the site of ATM is the same or adjacent to the region occupied by CD3 (Antigen, Delta subunit), THY1 (T-Cell antigen), and NCAM (Cell Adhesion Molecule, Neural, 1) genes, all of which are members of the immunoglobulin-gene superfamily and consequently may be subject to the same defect that afflicts the T-cell receptor and immunoglobulin molecules in A-T. The ATM gene presents an open reading frame (ORF) of 9,165 kb cDNA and is constituted by 66 exons spread over 150 kb of genomic DNA which has a transcript of 12 kb. The ORF of this transcript predicts a 370-kDa protein composed of 3056 amino acids. Over 300 mutations have been found in A-T patients, distributed across the full length (150 kb of genomic DNA) of the ATM gene.

Sequence homology indicates that the atm gene product falls into a family of proteins that are related to the catalytic subunit of phosphatidylinositol 3-kinase (PI 3-kinase). This family includes TEL1, MEC1, TOR1, and TOR2 of the budding yeast Saccharomyces cerevisiae, RAD3 of the fission yeast Schizosaccharomyces pombe, and MEI-41 of Drosophila melanogaster. The mammalian family member most closely related to ATM is the ATR/FRP1 protein and, like its yeast homologs, it mediates cellular responses to unreplicated or damaged DNA. In humans the PI 3-kinase family includes the catalytic subunit of the DNA-dependent protein kinase (DNA-PKcs) and FRAP. These sequence homologies appear to reflect functional homology because many of the PI 3-kinase family members are involved in DNA repair, recombination and cell cycle control. Despite the resemblance to lipid kinases, members of this family, including ATM, possess a serine/threonine protein kinase activity, which is wortmannin sensitive.

ATM phosphoprotein is ubiquitously expressed and predominantly found in nuclei of proliferating cells, but subcellular fractionation and immunofluorescence revealed that 10-20% of the protein is present in cytoplasmic vesicles, including peroxisomes and endosomes and a prominent cytoplasmic fraction in mouse oocytes. ATM is endosome-bound in mouse neurons, suggesting molecular sorting of the protein occurs in the cytoplasm. In Purkinje cells, distribution of ATM protein is primarily in cytoplasm, and this may be related to the differentiation state of the cells. ATM mRNA is present in all human and mouse tissues. In situ hybridization shows that ATM mRNA is expressed throughout the whole mouse embryo. Furthermore, ATM has been associated with beta-adaptin in lymphoblast vesicles indicating that it may play a role in intracellular vesicle and/or protein transport mechanisms. No obvious nuclear localization signals have been detected in ATM. Neither an ectopically expressed N-terminal fragment of the protein nor a C-terminal fragment is capable of entering the nucleus.

How the pathway is wired (the order is not curated; it follows the arrows of the diagram):
1. [DNA DAMAGE] stimulates ATM
2. ATM stimulates BID
3. ATM stimulates ATM
4. ATM stimulates RAD9A
5. ATM stimulates ATF2
6. ATM stimulates CREB1
7. ATM stimulates AP3B2
8. ATM stimulates MDM2
9. ATM stimulates FANCD2
10. ATM stimulates BRCA1
11. ATM stimulates MDC1
12. ATM stimulates TP53
13. ATM stimulates CHEK2
14. ATM stimulates CHEK1
15. ATM stimulates IKBA
16. ATM stimulates ABL1
17. BID -> [Cell cycle checkpoint activation] (dashed line)
18. ATM stimulates SMC1A
19. SMC1A => [DNA repair] (dashed line)
20. RAD9A => [Cell cycle checkpoint activation] (dashed line)
21. ATF2 stimulates H2AX
22. H2AX => [DNA repair] (dashed line)
23. CREB1 => Cell survival (dashed line)
24. AP3B2 => Synaptic vesicle transport (dashed line)
25. MDM2 stimulates TP53
26. TP53 => [Apoptosis] (dashed line)
27. TP53 => [Senescence] (dashed line)
28. TP53 stimulates GADD45A
29. TP53 stimulates CDKN1A
30. TP53 -| CCNB1
31. TP53 -| CDK1
32. GADD45A -| CDK1
33. CDK1 -> [G2/M checkpoint arrest] (dashed line)
34. CDKN1A -| CDK1
35. CDKN1A -| CCNE1:CDK2 complex
36. CCNE1:CDK2 complex -> [G1/S checkpoint arrest] (dashed line)
37. CCNB1 stimulates CDK1
38. FANCD2 => [S phase arrest] (dashed line)
39. BRCA1 => [DNA repair] (dashed line)
40. MDC1 stimulates CHEK2
41. CHEK2 stimulates TP53
42. CHEK2 stimulates CDC25A
43. CHEK2 stimulates MDM4
44. CHEK2 stimulates CDC25C
45. CDC25A -| CDK2
46. CDK2 stimulates CDK2
47. CDK2 => [S phase progression] (dashed line)
48. CDC25C -| CDK1
49. CDK1 => [G2/M transition] (dashed line)
50. CHEK1 stimulates PIDD1
51. CHEK1 -| TLK1
52. CHEK1 stimulates CDC25C
53. PIDD1 -| IKBKG:RIPK1 complex
54. PIDD1 stimulates IKBKG:RIPK1 complex
55. PIDD1 stimulates CRADD
56. IKBKG:RIPK1 complex -> Cell survival (dashed line)
57. CRADD stimulates Caspase 2 (CASP2)
58. Caspase 2 (CASP2) -> [Cell death] (dashed line)
59. TLK1 => [S phase progression] (dashed line)
60. IKBA => [NF kappa B pathway] (dashed line)
61. ABL1 stimulates TP73
62. ABL1 stimulates MAPK9
63. ABL1 stimulates RAD51
64. TP73 => [Apoptosis] (dashed line)
65. MAPK9 stimulates JUN
66. JUN => Cell survival (dashed line)
67. RAD51 => ([DNA repair], [Recombination]) (dashed line)
68. STRUCTURAL CHANGE OF CHROMATIN stimulates TP53BP1
69. TP53BP1 stimulates ATM
70. RAD50:MRE11:NBN complex stimulates MRE11:NBN:RAD50 complex
71. RAD50:MRE11:NBN complex stimulates ATM
72. ATM is linked to ATM
73. MDM4:MDM2 complex => MDMX ubiquitination and degradation (dashed line)

Members (39): CHEK2, CDC25A, CCNB1, GADD45A, CREB1, CDKN1A, TP73, IKBKG, CDC25C, SMC1A, AP3B2, CDK1, ATM, H2AX, RAD9A, PIDD1, RAD51, TLK1, RIPK1, CCNE1, ABL1, CHEK1, BRCA1, MAPK9, FANCD2, MDM4, TP53, MDM2, CDK2, MDC1, CRADD, CASP2, ATF2, BID, JUN, TP53BP1, MRE11, NBN, RAD50

Linked pathways: DNA repair; Apoptosis; G2/M transition; Cell death; Senescence; S phase arrest; NF kappa B pathway; G2/M checkpoint arrest; S phase progression; G1/S checkpoint arrest; Cell cycle checkpoint activation; DNA DAMAGE; Recombination
Diagram labels: Activation; Legend; IR radiation; MRN complex; Inactive dimer
Notes on components:
- CHEK2: "Chk2" originally
- CCNB1: "Cyclin B" originally
- CDKN1A: "p21" originally
- ABL1: "c-Abl" originally
- CHEK1: "Chk1" originally
- MAPK9: "SAPK (MAPK9)" originally
- MDM4: "MDMX (MDM4)" originally
- JUN: "c-Jun" originally
Literature for components:
- CHEK2: PMID 21034966, 19230643, 18796370, 18508566, 18075314, 16998506, 16314342
- CCNB1: PMID 22084390, 16397206, 11089869, 10582242, 8948422
- GADD45A: PMID 22150313, 18760377, 17611403, 15603758, 12214253, 12171872
- CREB1: PMID 2142119
- CDKN1A: PMID 21593588, 21722344, 9418909, 8939883, 10037143, 10362249
- TP73: PMID 21903324, 21391908, 17626635, 15254416, 11859406, 11595834
- IKBKG: PMID 21187855, 22435563
- CDC25C: PMID 22263797, 19364923, 19075564, 19075563, 16682204, 12963843
- SMC1A: PMID 23638217
- [Apoptosis]: PMID 7787878, 7587079, 7948950, 7672812, 7606818, 7554031, 8533012, 8533157, 10887490, 8617251
- [G2/M transition]: PMID 18368919
- CDK1: PMID 19683496, 20465793, 18497029, 17581279, 14593728, 12045216
- ATM: PMID 9735376, 9363685, 11665719, 10673629, 9108147, 8782982
- H2AX: PMID 22704343, 20493860, 19707781, 18804552, 17622968, 12963833
- RAD9A: PMID 23788429, 20305300
- PIDD1: PMID 22854598, 23238565, 22980457, 17151078, 16360037, 16360026
- RAD51: PMID 21807066, 18243065, 16398215, 15902993, 15723711, 15670890, 14599770, 10526213, 9466696
- TLK1: PMID 18940270, 12660173, 10092119
- CDK1: PMID 21535261, 2147521, 1535095, 16258277, 12726855
- IKBA: PMID 10340377, 8666399
- RIPK1: PMID 22038529, 20354226, 17301840
- CCNE1: PMID 15147722, 15082921
- ABL1: PMID 22761618, 15865930, 15686624, 10713716
- CHEK1: PMID 21034966, 20813042, 20023404, 19400965, 18424430, 15483403
- BRCA1: PMID 23802008, 23747889, 23519070, 23388117, 23200932, 22991823, 22522501
- MAPK9: PMID 15496581, 9681884
- [Cell death]: PMID 9261102, 11832478, 20158568
- FANCD2: PMID 22160080, 19686080, 21089513, 18047734, 16115458, 15136767
- [Senescence]: PMID 23425920, 23296650, 22588366, 22265392, 22073591, 19586837, 19181515
- MDM4: PMID 23303139, 23150759, 23002429, 22410433, 17251377, 16082221, 21541195
- TP53: PMID 22911014, 23717325, 23416979, 23263379
- MDM2: PMID 15254433, 15254415, 23308042, 23208375, 23150753, 20679392
- CDK2: PMID 20445224, 16258277, 12726855, 12214244, 8301538, 1653904
- MDC1: PMID 21326949, 23554604, 20224865, 16101442
- CRADD: PMID 22515271, 19582216, 19125251, 16183742, 15947787, 8985253
- [NF kappa B pathway]: PMID 22435563, 22435546, 22435545, 21196225
- Caspase 2 (CASP2): PMID 23808152, 22075987, 20158568, 20061149, 19890334, 19581929, 19023332, 15865942, 12655298
- ATF2: PMID 22260696, 18677098, 17935492
- [DNA repair]: PMID 22743550, 21737170, 21329706, 20004154, 7488937
- BID: PMID 12207176, 16582605
- TP53BP1: PMID 16024119
- [Cell cycle checkpoint activation]: PMID 22083606, 21963855, 20515729, 20006736, 16903208
- [DNA DAMAGE]: PMID 23721719, 23239948, 23070009, 22844074
References:
- Salaun P et al. (2008) Cdk1, Plks, Auroras, and Neks: the mitotic bodyguards. Adv Exp Med Biol. PMID 18497029
- Oluwagbemiga LA et al. (2012) Seventeen years after BRCA1: what is the BRCA mutation status of the breast cancer patients in Africa? - a systematic review. Springerplus. PMID 23519070
- Stracker TH et al. (2011) The MRE11 complex: starting from the ends. Nat Rev Mol Cell Biol. PMID 21252998
- Karlsson-Rosenthal C et al. (2006) Cdc25: mechanisms of checkpoint inhibition and recovery. Trends Cell Biol. PMID 16682204
- Moroy T et al. (2004) Cyclin E. Int J Biochem Cell Biol. PMID 15147722
- Hale AJ et al. (1996) Apoptosis: molecular regulation of cell death. Eur J Biochem. PMID 8617251
- Porter LA et al. (2003) Cyclin B1 and CDK1: nuclear localization and upstream regulators. Prog Cell Cycle Res. PMID 14593728
- Duan H et al. (1997) RAIDD is a new 'death' adaptor molecule. Nature. PMID 8985253
- Caestecker KW et al. (2013) The role of BRCA1 in DNA double-strand repair: past and present. Exp Cell Res. PMID 23200932
- Groth A et al. (2003) Human Tousled like kinases are targeted by an ATM- and Chk1-dependent DNA damage checkpoint. EMBO J. PMID 12660173
- Lee JM et al. (1995) Apoptosis, cancer and the p53 tumour suppressor gene. Cancer Metastasis Rev. PMID 7554031
- Filippini1 SE et al. (2013) Breast cancer genes: beyond BRCA1 and BRCA2. Front Biosci. PMID 23747889
- Pinder JB et al. (2013) Reading, writing, and repair: the role of ubiquitin and the ubiquitin-like proteins in DNA damage signaling and repair. Front Genet. PMID 23554604
- Muller PA et al. (2013) p53 mutations in cancer. Nat Cell Biol. PMID 23263379
- Doree M et al. (2002) From Cdc2 to Cdk1: when did the cell cycle kinase join its cyclin partner? J Cell Sci. PMID 12045216
- Costanzo V (2011) Brca2, Rad51 and Mre11: performing balancing acts on replication forks. DNA Repair (Amst). PMID 21900052
- Vandenabeele P et al. (2010) The role of the kinases RIP1 and RIP3 in TNF-induced necrosis. Sci Signal. PMID 20354226
- Enoch T et al. (1995) Cellular responses to DNA damage: cell-cycle checkpoints, apoptosis and the roles of p53 and ATM. Trends Biochem Sci. PMID 8533157
- Maas AM et al. (2013) Targeting p73 in cancer. Cancer Lett. PMID 21903324
- Jeggo PA et al. (2011) The role of homologous recombination in radiation-induced double-strand break repair. Radiother Oncol. PMID 21737170
- Festjens N et al. (2007) RIP1, a kinase on the crossroads of a cell's decision to live or die. Cell Death Differ. PMID 17301840
- McCool KW et al. (2012) DNA damage-dependent NF-kB activation: NEMO turns nuclear signaling inside out. Immunol Rev. PMID 22435563
- Wang Q et al. (2006) RAIDD is required for apoptosis of PC12 cells and sympathetic neurons induced by trophic factor withdrawal. Cell Death Differ. PMID 15947787
- Barnes DM et al. (1996) P53, apoptosis, and breast cancer. J Mammary Gland Biol Neoplasia. PMID 10887490
- Lehman JA et al. (2012) Integration of DNA damage and repair with murine double-minute 2 (mdm2) in tumorigenesis. Int J Mol Sci. PMID 23208375
- Rotman G et al. (1997) Ataxia-telangiectasia: is ATM a sensor of oxidative damage and stress? Bioessays. PMID 9363685
- Fang L et al. (1999) p21Waf1/Cip1/Sdi1 induces permanent growth arrest with markers of replicative senescence in human tumor cells lacking functional p53. Oncogene. PMID 10362249
- Chen Y et al. (2008) The multiple checkpoint functions of CHK1 and CHK2 in maintenance of genome stability. Front Biosci. PMID 18508566
- Berube C et al. (2005) Apoptosis caused by p53-induced protein with death domain (PIDD) depends on the death adapter protein RAIDD. Proc Natl Acad Sci U S A. PMID 16183742
- Reinhardt HC et al. (2009) Kinases that control the cell cycle in response to DNA damage: Chk1, Chk2, and MK2. Curr Opin Cell Biol. PMID 19230643
- Niculescu AB 3rd et al. (1998) Effects of p21(Cip1/Waf1) at both the G1/S and the G2/M cell cycle transitions: pRb is a critical determinant in blocking DNA replication and in preventing endoreduplication. Mol Cell Biol. PMID 9418909
- Guo Y et al. (2002) Caspase-2 induces apoptosis by releasing proapoptotic proteins from mitochondria. J Biol Chem. PMID 11832478
- Bock FJ et al. (2013) Loss of PIDD limits NF-kB activation and cytokine production but not cell survival or transformation after DNA damage. Cell Death Differ. PMID 23238565
- Jang TH et al. (2009) Purification, crystallization and preliminary x-ray crystallographic studies of RAIDD Death-Domain (DD). Int J Mol Sci. PMID 19582216
- Zhan Q (2005) Gadd45a, a p53- and BRCA1-regulated stress protein, in cellular response to DNA damage. Mutat Res. PMID 15603758
- Stiewe T et al. (2001) p73 in apoptosis. Apoptosis. PMID 11595834
- Stiewe T et al. (2002) Role of p73 in malignancy: tumor suppressor or oncogene? Cell Death Differ. PMID 11859406
- Zgheib O et al. (2005) ATM signaling and 53BP1. Radiother Oncol. PMID 16024119
- Esposti MD (2002) The roles of Bid. Apoptosis. PMID 12207176
- Jungmichel S et al. (2010) MDC1: The art of keeping things in focus. Chromosoma. PMID 20224865
- Castellino RC et al. (2007) Overexpressed TP73 induces apoptosis in medulloblastoma. BMC Cancer. PMID 17626635
- Pichierri P et al. (2004) Fanconi anemia proteins and the s phase checkpoint. Cell Cycle. PMID 15136767
- Manfredi JJ (2010) The Mdm2-p53 relationship evolves: Mdm2 swings both ways as an oncogene and a tumor suppressor. Genes Dev. PMID 20679392
- Lenos K et al. (2011) Functions of MDMX in the modulation of the p53-response. J Biomed Biotechnol. PMID 21541195
- Gonfloni S et al. (2012) Oxidative Stress, DNA Damage, and c-Abl Signaling: At the Crossroad in Neurodegenerative Diseases? Int J Cell Biol. PMID 22761618
- Greer Card DA et al. (2010) Rad9A is required for G2 decatenation checkpoint and to prevent endoreduplication in response to topoisomerase II inhibition. J Biol Chem. PMID 20305300
- Bay JO et al. (2000) [Role of the ATM gene in genetic predisposition to cancer]. Bull Cancer. PMID 10673629
- Sutherland RL et al. (2004) Cyclins and breast cancer. J Mammary Gland Biol Neoplasia. PMID 15082921
- Finn K et al. (2012) Eukaryotic DNA damage checkpoint activation in response to double-strand breaks. Cell Mol Life Sci. PMID 22083606
- Gilmore TD et al. (2012) NF-kB: where did it come from and why? Immunol Rev. PMID 22435545
- Enserink JM et al. (2010) An overview of Cdk1-controlled targets and processes. Cell Div. PMID 20465793
- Merry C et al. (2010) Targeting the checkpoint kinase Chk1 in cancer therapy. Cell Cycle. PMID 20023404
- Tanaka T et al. (2007) Cytometry of ATM activation and histone H2AX phosphorylation to estimate extent of DNA damage induced by exogenous agents. Cytometry A. PMID 17622968
- Shinohara A et al. (1999) Rad51/RecA protein families and the associated proteins in eukaryotes. Mutat Res. PMID 10526213
- Rufini A et al. (2013) Senescence and aging: the critical roles of p53. Oncogene. PMID 23416979
- Iijima K et al. (2008) Dancing on damaged chromatin: functions of ATM and the RAD50/MRE11/NBS1 complex in cellular responses to DNA damage. J Radiat Res. PMID 18772547
- Tsai LH et al. (1991) Isolation of the human cdk2 gene that encodes the cyclin A- and adenovirus E1A-associated p33 kinase. Nature. PMID 1653904
- Cornils H et al. (2011) Downstream of human NDR kinases: impacting on c-myc and p21 protein stability to control cell cycle progression. Cell Cycle. PMID 21593588
- Tapia-Alveal C et al. (2009) Regulation of chk1. Cell Div. PMID 19400965
- Sedukhina A et al. (2012) [BRCA1 and DNA damage response]. Seikagaku. PMID 22991823
- Enders GH (2008) Expanded roles for Chk1 in genome maintenance. J Biol Chem. PMID 18424430
- Maugeri-Sacca  M et al. (2012) DNA damage repair pathways in cancer stem cells. Mol Cancer Ther. PMID 22844074
- Paull TT (2010) Making the best of the loose ends: Mre11/Rad50 complexes and Sae2 promote DNA double-strand break resection. DNA Repair (Amst). PMID 21050828
- Qian Y et al. (2013) Senescence regulation by the p53 protein family. Methods Mol Biol. PMID 23296650
- Hershko A (1999) Mechanisms and regulation of the degradation of cyclin B. Philos Trans R Soc Lond B Biol Sci. PMID 10582242
- Shalom S et al. (1999) Tlk, a novel evolutionarily conserved murine serine threonine kinase, encodes multiple testis transcripts. Mol Reprod Dev. PMID 10092119
- Papadopoulo D et al. (2005) [Fanconi anemia: genes and function(s) revisited]. Med Sci (Paris). PMID 16115458
- Zhang XF et al. (2009) [Aging or tumor: the crosstalk between telomerase and p53]. Yi Chuan. PMID 19586837
- Verheij M et al. (1998) The role of the stress-activated protein kinase (SAPK/JNK) signaling pathway in radiation-induced apoptosis. Radiother Oncol. PMID 9681884
- Shaul Y et al. (2005) Role of c-Abl in the DNA damage stress response. Cell Res. PMID 15686624
- Thomasova D et al. (2012) p53-independent roles of MDM2 in NF-kB signaling: implications for cancer therapy, wound healing, and autoimmune diseases. Neoplasia. PMID 23308042
- Johnson N et al. (2009) Cdk1 participates in BRCA1-dependent S phase checkpoint control in response to DNA damage. Mol Cell. PMID 19683496
- Kuroda S et al. (2012) Ataxia-telangiectasia mutated and the Mre11-Rad50-NBS1 complex: promising targets for radiosensitization. Acta Med Okayama. PMID 22525466
- Lindqvist A et al. (2009) The decision to enter mitosis: feedback and redundancy in the mitotic entry network. J Cell Biol. PMID 19364923
- Czornak K et al. (2008) Mystery of DNA repair: the role of the MRN complex and ATM kinase in DNA damage repair. J Appl Genet. PMID 19029686
- Kastan MB et al. (1995) P53, cell cycle control and apoptosis: implications for cancer. Cancer Metastasis Rev. PMID 7606818
- Hinds PW (2003) Cdk2 dethroned as master of S phase entry. Cancer Cell. PMID 12726855
- Williams RS et al. (2007) Mre11-Rad50-Nbs1 is a keystone complex connecting DNA repair machinery, double-strand break signaling, and the chromatin template. Biochem Cell Biol. PMID 17713585
- Aressy B et al. (2008) Cell cycle control by the CDC25 phosphatases. Anticancer Agents Med Chem. PMID 19075563
- Firsanov DV et al. (2011) H2AX phosphorylation at the sites of DNA double-strand breaks in cultivated mammalian cells and tissues. Clin Epigenetics. PMID 22704343
- Hollander MC et al. (2002) Genomic instability, centrosome amplification, cell cycle checkpoints and Gadd45a. Oncogene. PMID 12214253
- Medema RH et al. (2012) Checkpoint control and cancer. Oncogene. PMID 21963855
- Ribe EM et al. (2012) Neuronal caspase 2 activity and function requires RAIDD, but not PIDD. Biochem J. PMID 22515271
- Jacquemont C et al. (2007) The Fanconi anemia pathway and ubiquitin. BMC Biochem. PMID 18047734
- Draetta G (1990) Cell cycle control in eukaryotes: molecular mechanisms of cdc2 activation. Trends Biochem Sci. PMID 2147521
- Gerlitz G (2010) HMGNs, DNA repair and cancer. Biochim Biophys Acta. PMID 20004154
- Sahin E et al. (2012) Axis of ageing: telomeres, p53 and mitochondria. Nat Rev Mol Cell Biol. PMID 22588366
- Hinchcliffe EH et al. (2002) Two for two: Cdk2 and its role in centrosome doubling. Oncogene. PMID 12214244
- Marine JC et al. (2004) Mdmx and Mdm2: brothers in arms? Cell Cycle. PMID 15254433
- Shiloh Y et al. (2001) ATM: genome stability, neuronal development, and cancer cross paths. Adv Cancer Res. PMID 11665719
- Pei D et al. (2012) Regulation of p53: a collaboration between Mdm2 and Mdmx. Oncotarget. PMID 22410433
- Yasuda H et al. (1993) [The characterization of human cdc2 kinase and CDK2]. Yakugaku Zasshi. PMID 8301538
- Gross A (2006) BID as a double agent in cell life and death. Cell Cycle. PMID 16582605
- Pommier Y et al. (2005) Targeting chk2 kinase: molecular interaction maps and therapeutic rationale. Curr Pharm Des. PMID 16101442
- Levav-Cohen Y et al. (2005) C-Abl as a modulator of p53. Biochem Biophys Res Commun. PMID 15865930
- Mladenov E et al. (2011) Induction and repair of DNA double strand breaks: the increasing spectrum of non-homologous end joining pathways. Mutat Res. PMID 21329706
- Fernandez-Capetillo O et al. (2003) Focusing on foci: H2AX and the recruitment of DNA-damage response factors. Cell Cycle. PMID 12963833
- Neely KE et al. (2003) Cdc25A regulation: to destroy or not to destroy--is that the only question? Cell Cycle. PMID 12963843
- Zhang J et al. (2011) RIP1-mediated regulation of lymphocyte survival and death responses. Immunol Res. PMID 22038529
- McCubrey J et al. (2012) Recent discoveries in the cycling, growing and aging of the p53 field. Aging (Albany NY). PMID 23425920
- Smith J et al. (2010) The ATM-Chk2 and ATR-Chk1 pathways in DNA damage signaling and cancer. Adv Cancer Res. PMID 21034966
- Fernandez-Vidal A et al. (2008) CDC25A: a rebel within the CDC25 phosphatases family? Anticancer Agents Med Chem. PMID 19075564
- Hu W et al. (2012) The Regulation of Multiple p53 Stress Responses is Mediated through MDM2. Genes Cancer. PMID 23150753
- Troy CM et al. (2003) Caspase-2 redux. Cell Death Differ. PMID 12655298
- Wu ZH et al. (2005) PIDD: a switch hitter. Cell. PMID 16360026
- Wolf F et al. (2007) '... The end of the beginning': cdk1 thresholds and exit from mitosis. Cell Cycle. PMID 17581279
- Krumschnabel G et al. (2009) The enigma of caspase-2: the laymen's view. Cell Death Differ. PMID 19023332
- Rosemary Siafakas A et al. (2009) Growth arrest and DNA damage-45 alpha (GADD45alpha). Int J Biochem Cell Biol. PMID 18760377
- Ito M (2000) Factors controlling cyclin B expression. Plant Mol Biol. PMID 11089869
- Sunavala-Dossabhoy G et al. (2009) Tousled homolog, TLK1, binds and phosphorylates Rad9; TLK1 acts as a molecular chaperone in DNA repair. DNA Repair (Amst). PMID 18940270
- Vakifahmetoglu-Norberg H et al. (2010) The unpredictable caspase-2: what can it do? Trends Cell Biol. PMID 20061149
- Reinhardt HC et al. (2012) The p53 network: cellular and systemic DNA damage responses in aging and cancer. Trends Genet. PMID 22265392
- Janssens S et al. (2005) PIDD mediates NF-kappaB activation in response to DNA damage. Cell. PMID 16360037
- Zhivotovsky B et al. (2005) Caspase-2 function in response to DNA damage. Biochem Biophys Res Commun. PMID 15865942
- Heintz N (1996) Ataxia telangiectasia: cell signaling, cell death and the cell cycle. Curr Opin Neurol. PMID 8782982
- McCoy F et al. (2012) Janus-faced PIDD: a sensor for DNA damage-induced cell death or survival? Mol Cell. PMID 22980457
- Cabannes E et al. (1999) Mutations in the IkBa gene in Hodgkin's disease suggest a tumour suppressor role for IkappaBalpha. Oncogene. PMID 10340377
- Richardson C (2005) RAD51, genomic stability, and tumorigenesis. Cancer Lett. PMID 15670890
- Gotz C et al. (1996) p53: DNA damage, DNA repair, and apoptosis. Rev Physiol Biochem Pharmacol. PMID 8533012
- Srivastava N et al. (2009) Role of H2AX in DNA damage response and human cancers. Mutat Res. PMID 18804552
- Warmerdam DO et al. (2010) Dealing with DNA damage: relationships between checkpoint and repair pathways. Mutat Res. PMID 20006736
- (2013) [Caspase-2: what do we know today?]. Mol Biol (Mosk). PMID 23808152
- Henning W et al. (2003) Homologous recombination and cell cycle checkpoints: Rad51 in tumour progression and therapy resistance. Toxicology. PMID 14599770
- Meulmeester E et al. (2005) ATM-mediated phosphorylations inhibit Mdmx/Mdm2 stabilization by HAUSP in favor of p53 activation. Cell Cycle. PMID 16082221
- Hu X et al. (2011) Cdc2: a monopotent or pluripotent CDK? Cell Prolif. PMID 21535261
- Nishina H et al. (2004) Physiological roles of SAPK/JNK signaling pathway. J Biochem. PMID 15496581
- Tchou WW et al. (1996) Novel form of p21(WAF1/CIP1/SDI1) protein in phorbol ester-induced G2/M arrest. J Biol Chem. PMID 8939883
- Bhoumik A et al. (2008) ATF2: a transcription factor that elicits oncogenic or tumor suppressor activities. Cell Cycle. PMID 18677098
- Wu D et al. (2007) PIDD: database for Protein Inter-atomic Distance Distributions. Nucleic Acids Res. PMID 17151078
- Heideker J et al. (2007) Phosphatases, DNA damage checkpoints and checkpoint deactivation. Cell Cycle. PMID 18075314
- Coster G et al. (2010) The cellular response to DNA damage: a focus on MDC1 and its interacting proteins. Nucleus. PMID 21326949
- Castro E et al. (2012) The role of BRCA1 and BRCA2 in prostate cancer. Asian J Androl. PMID 22522501
- Niida H et al. (2006) DNA damage checkpoints in mammals. Mutagenesis. PMID 16314342
- Kawabata M et al. (2005) Role of recA/RAD51 family proteins in mammals. Acta Med Okayama. PMID 15902993
- Ma Z et al. (2013) Knocking down SMC1A inhibits growth and leads to G2/M arrest in human glioma cells. Int J Clin Exp Pathol. PMID 23638217
- Kronja I et al. (2011) Translational regulation of the cell cycle: when, where, how and why? Philos Trans R Soc Lond B Biol Sci. PMID 22084390
- Biderman L et al. (2012) Mdm2 and MdmX as Regulators of Gene Expression. Genes Cancer. PMID 23150759
- Marinoglou K (2012) The role of the DNA damage response kinase ataxia telangiectasia mutated in neuroprotection. Yale J Biol Med. PMID 23239948
- Wade M et al. (2013) MDM2, MDMX and p53 in oncogenesis and cancer therapy. Nat Rev Cancer. PMID 23303139
- Shen T et al. (2012) The role of Cdc25A in the regulation of cell proliferation and apoptosis. Anticancer Agents Med Chem. PMID 22263797
- Dickey JS et al. (2009) H2AX: functional roles and potential applications. Chromosoma. PMID 19707781
- Leonard CJ et al. (1995) The role of p53 in cell-cycle control and apoptosis: implications for cancer. Important Adv Oncol. PMID 7672812
- Krumschnabel G et al. (2009) Caspase-2: killer, savior and safeguard--emerging versatile roles for an ill-defined caspase. Oncogene. PMID 19581929
- Hildesheim J et al. (2002) Gadd45a: an elusive yet attractive candidate gene in pancreatic cancer. Clin Cancer Res. PMID 12171872
- Bouchier-Hayes L (2010) The role of caspase-2 in stress-induced apoptosis. J Cell Mol Med. PMID 20158568
- Smits VA et al. (2010) Mechanisms of ATR-mediated checkpoint signalling. Front Biosci. PMID 20515729
- Rotman G et al. (1998) ATM: from gene to function. Hum Mol Genet. PMID 9735376
- Ito CY et al. (1995) Structure and evolution of the human IKBA gene. Genomics. PMID 8666399
- Lamarche BJ et al. (2010) The MRN complex in double-strand break repair and telomere maintenance. FEBS Lett. PMID 20655309
- Bisso A et al. (2011) p73 as a pharmaceutical target for cancer therapy. Curr Pharm Des. PMID 21391908
- Mirzayans R et al. (2012) New insights into p53 signaling and cancer cell response to DNA damage: implications for cancer therapy. J Biomed Biotechnol. PMID 22911014
- Bouchier-Hayes L et al. (2012) Caspase-2: the orphan caspase. Cell Death Differ. PMID 22075987
- Rosen EM (2013) BRCA1 in the DNA damage response and at telomeres. Front Genet. PMID 23802008
- Thompson LH (2012) Recognition, signaling, and repair of DNA double-strand breaks produced by ionizing radiation in mammalian cells: the molecular choreography. Mutat Res. PMID 22743550
- Klein HL (2008) The consequences of Rad51 overexpression for normal and tumor cells. DNA Repair (Amst). PMID 18243065
- Barboule N et al. (1999) Involvement of p21 in the PKC-induced regulation of the G2/M cell cycle transition. FEBS Lett. PMID 10037143
- Bhoumik A et al. (2007) ATF2 on the double - activating transcription factor and DNA damage response protein. Pigment Cell Res. PMID 17935492
- Meuth M (2010) Chk1 suppressed cell death. Cell Div. PMID 20813042
- Liu VF et al. (1995) Cell cycle checkpoints and repair of ionizing radiation damage. Stem Cells. PMID 7488937
- Nevanlinna H et al. (2006) The CHEK2 gene and inherited breast cancer susceptibility. Oncogene. PMID 16998506
- Chen W et al. (2011) NF-kappaB in lung cancer, a carcinogenesis mediator and a prevention and therapy target. Front Biosci. PMID 21196225
- Liebermann DA et al. (2011) Gadd45 stress sensors in malignancy and leukemia. Crit Rev Oncog. PMID 22150313
- Goodarzi AA et al. (2013) The repair and signaling responses to DNA double-strand breaks. Adv Genet. PMID 23721719
- Soulier J (2011) Fanconi anemia. Hematology Am Soc Hematol Educ Program. PMID 22160080
- Yang XH et al. (2006) Checkpoint and coordinated cellular responses to DNA damage. Results Probl Cell Differ. PMID 16903208
- Arthur LM et al. (2011) The role of p21 in regulating mammalian regeneration. Stem Cell Res Ther. PMID 21722344
- Oren M (1994) Relationship of p53 to the control of apoptotic cell death. Semin Cancer Biol. PMID 7948950
- Moldovan GL et al. (2009) How the fanconi anemia pathway guards the genome. Annu Rev Genet. PMID 19686080
- Canman CE et al. (1994) DNA damage responses: p53 induction, cell cycle perturbations, and apoptosis. Cold Spring Harb Symp Quant Biol. PMID 7587079
- Lavin MF (2007) ATM and the Mre11 complex combine to recognize and signal DNA double-strand breaks. Oncogene. PMID 18066087
- Hasselbach L et al. (2005) Characterisation of the promoter region of the human DNA-repair gene Rad51. Eur J Gynaecol Oncol. PMID 16398215
- Brooks CL et al. (2004) Dynamics in the p53-Mdm2 ubiquitination pathway. Cell Cycle. PMID 15254415
- Matsushita N et al. (2009) [Fanconi anemia and DNA-damage response network]. Tanpakushitsu Kakusan Koso. PMID 21089513
- Zhang J (2013) The role of BRCA1 in homologous recombination repair in response to replication stress: significance in tumorigenesis and cancer therapy. Cell Biosci. PMID 23388117
- Ando K et al. (2012) PIDD death-domain phosphorylation by ATM controls prodeath versus prosurvival PIDDosome signaling. Mol Cell. PMID 22854598
- Perona R et al. (2008) Role of CHK2 in cancer development. Clin Transl Oncol. PMID 18796370
- Shadfan M et al. (2012) MDM2 and MDMX: Alone and together in regulation of p53. Transl Cancer Res. PMID 23002429
- Vispe S et al. (1997) Mammalian Rad51 protein: a RecA homologue with pleiotropic functions. Biochimie. PMID 9466696
- Yuan J et al. (2010) Focus on histone variant H2AX: to be or not to be. FEBS Lett. PMID 20493860
- Nagathihalli NS et al. (2011) RAD51 as a potential biomarker and therapeutic target for pancreatic cancer. Biochim Biophys Acta. PMID 21807066
- Shaul Y (2000) c-Abl: activation and nuclear targets. Cell Death Differ. PMID 10713716
- Savitsky K et al. (1997) Ataxia-telangiectasia: structural diversity of untranslated sequences suggests complex post-transcriptional regulation of ATM gene expression. Nucleic Acids Res. PMID 9108147
- Miyamoto S (2011) Nuclear initiated NF-kB signaling: NEMO and ATM take center stage. Cell Res. PMID 21187855
- Li H et al. (1997) Activation of caspase-2 in apoptosis. J Biol Chem. PMID 9261102
- Chiarugi V et al. (1994) Apoptosis and the cell cycle. Cell Mol Biol Res. PMID 7787878
- Blandino G et al. (2004) p73 and p63: why do we still need them? Cell Cycle. PMID 15254416
- Evan GI et al. (2009) Cellular senescence: hot or what? Curr Opin Genet Dev. PMID 19181515
- Yasuda H (1992) [Regulation of cell cycle by cdc2 kinase in mammalian cells]. Seikagaku. PMID 1535095
- Francis D (2008) The G2/M transition in eukaryotes. SEB Exp Biol Ser. PMID 18368919
- Nowsheen S et al. (2012) The intersection between DNA damage response and cell death pathways. Exp Oncol. PMID 23070009
- Egloff AM et al. (2006) Cyclin B1 and other cyclins as tumor antigens in immunosurveillance and immunotherapy of cancer. Cancer Res. PMID 16397206
- Kumar S (2009) Caspase 2 in apoptosis, the DNA damage response and tumour suppression: enigma no more? Nat Rev Cancer. PMID 19890334
- Ghosh G et al. (2012) NF-kB regulation: lessons from structures. Immunol Rev. PMID 22435546
- Taylor AK et al. (1990) Assignment of the human gene for CREB1 to chromosome 2q32.3-q34. Genomics. PMID 2142119
- Marignol L et al. (2007) Radiation to control transgene expression in tumors. Cancer Biol Ther. PMID 17611403
- Marine JC et al. (2007) MDMX: from bench to bedside. J Cell Sci. PMID 17251377
- Hydbring P et al. (2010) Cdk2: a key regulator of the senescence control function of Myc. Aging (Albany NY). PMID 20445224
- Yang C et al. (2009) RAIDD expression is impaired in multidrug resistant osteosarcoma cell lines. Cancer Chemother Pharmacol. PMID 19125251
- Gozdecka M et al. (2012) The roles of ATF2 (activating transcription factor 2) in tumorigenesis. Biochem Soc Trans. PMID 22260696
- Williams GJ et al. (2010) Mre11-Rad50-Nbs1 conformations and the control of sensing, signaling, and effector responses at DNA double-strand breaks. DNA Repair (Amst). PMID 21035407
- Thacker J (2005) The RAD51 gene family, genetic instability and cancer. Cancer Lett. PMID 15723711
- Lam MH et al. (2004) Chk1 versus Cdc25: chking one's levels of cellular proliferation. Cell Cycle. PMID 15483403
- Kaldis P et al. (2005) Cell cycle sibling rivalry: Cdc2 vs. Cdk2. Cell Cycle. PMID 16258277
- Vasileva A et al. (2013) The DNA damage checkpoint protein RAD9A is essential for male meiosis in the mouse. J Cell Sci. PMID 23788429
- Shahbazi J et al. (2013) Tumor Protein 53-Induced Nuclear Protein 1 Enhances p53 Function and Represses Tumorigenesis. Front Genet. PMID 23717325
- Tanaka T (2011) [Mechanisms of cellular senescence by tumor suppressor p53]. Nihon Rinsho. PMID 22073591
- Pines J (1995) Cyclins and cyclin-dependent kinases: a biochemical view. Biochem J. PMID 8948422